Organism: Solanum tuberosum
Source: MapMan bin assignment (Mercator4 v7, UniTato)

Genes assigned to this bin (1):
- Soltu.DM.05G005860

MapMan bin: Cell division > DNA replication > preinitiation > Origin Recognition Complex (ORC) > component *(ORC6)
Identifier: 12.1.1.1.6
Parent bin: Cell division > DNA replication > preinitiation > Origin Recognition Complex (ORC)
